Organism: Aquilegia oxysepala
Source: MapMan bin assignment (PLAZA 5.0)

Genes assigned to this bin (5):
Aqoxy5G01153 Aqoxy5G01687 Aqoxy5G01954 Aqoxy7G01607 Aqoxy7G03201

MapMan bin: Photosynthesis > photophosphorylation > photosystem II > photosynthetic acclimation > acclimation factor activities > light-responsive regulatory protein (SEP)
Identifier: 1.1.1.5.5.3
Parent bin: Photosynthesis > photophosphorylation > photosystem II > photosynthetic acclimation > acclimation factor activities
